A KEGG organism pathway
Organism: Ciconia boyciana (Oriental stork) (Eukaryotes > Animals > Birds > other Neoaves)
Projected from a reference pathway through KEGG orthologs, so not all of it need apply to this organism.
Only part of this genome's gene assignments is listed here.

Interactions and regulation (reference wiring, genes placed by orthology):
* CUBN binds AMN.
* Cyanocobalamin/Methylcobalamin/Cobamide coenzyme binds the complex of CBLIF + CUBN.
* CBLIF binds Cyanocobalamin/Methylcobalamin/Cobamide coenzyme.
* CBLIF dissociates from Cyanocobalamin/Methylcobalamin/Cobamide coenzyme.
* Cyanocobalamin/Methylcobalamin/Cobamide coenzyme binds MMACHC.
* TCN2 binds Cyanocobalamin/Methylcobalamin/Cobamide coenzyme.
* Retinol binds RBP2.

Genes:
* LRAT (140652277): phosphatidylcholine-retinol O-acyltransferase [K00678; EC 2.3.1.135]
* BTD (140648274): biotinidase [K01435; EC 3.5.1.12]
* 140658945: ATP-binding cassette, subfamily C (CFTR/MRP), member 1 [K05665; EC 7.6.2.3]
* ABCD4 (140653363): ATP-binding cassette, subfamily D (ALD), member 4 [K05678; EC 7.6.2.8]
* APOA1 (140661796): apolipoprotein A-I [K08757]
* APOA4 (140661956): apolipoprotein A-IV [K08760]
* SCARB1 (140659969): scavenger receptor class B, member 1 [K13885]
* 140655447: pancreatic triacylglycerol lipase [K14073; EC 3.1.1.3]
* SLC5A6 (140650132): solute carrier family 5 (sodium-dependent multivitamin transporter), member 6 [K14386]
* APOB (140649929): apolipoprotein B [K14462]
* 140646583: glutamate carboxypeptidase II (folate hydrolase 1) [K14592; EC 3.4.17.21]
* SLC19A1 (140657409): solute carrier family 19 (folate transporter), member 1 [K14609]
* 140654299: solute carrier family 19 (thiamine transporter), member 2/3 [K14610]
* 140654313: solute carrier family 19 (thiamine transporter), member 2/3 [K14610]
* SLC19A2 (140661099): solute carrier family 19 (thiamine transporter), member 2/3 [K14610]
* 140653895: solute carrier family 23 (nucleobase transporter), member 1 [K14611]
* SLC23A1 (140656663): solute carrier family 23 (nucleobase transporter), member 1 [K14611]
* SLC46A1 (140660930): MFS transporter, PCFT/HCP family, solute carrier family 46 (folate transporter), member 1 [K14613]
* CBLIF (140653044): gastric intrinsic factor [K14615]
* CUBN (140648424): cubilin [K14616]
* LMBRD1 (140649967): LMBR1 domain-containing protein 1 [K14617]
* MMACHC (140653844): cyanocobalamin reductase (cyanide-eliminating) / alkylcobalamin dealkylase [K14618; EC 1.16.1.6, 2.5.1.151]
* TCN2 (140659835): transcobalamin-2 [K14619]
* SLC52A3 (140659420): riboflavin transporter 2 [K14620]
* PLB1 (140649900): phospholipase B1, membrane-associated [K14621; EC 3.1.1.4, 3.1.1.5]
* RBP2 (140654443): retinol binding protein 2 [K14622]
* AMN (140653471): protein amnionless [K18259]

Name of this pathway: Vitamin digestion and absorption - Ciconia boyciana (Oriental stork)
KEGG pathway cboy04977
Class: Organismal Systems > Digestive system
